7,8-dihydroneopterin triphosphate biosynthesis in Pseudoalteromonas caenipelagi

Class: Cofactor biosynthesis. Proteins placed by automatic annotation (unreviewed entries).

Sub-pathway: 7,8-dihydroneopterin triphosphate from GTP
Step 1 of 1: GTP cyclohydrolase I (EC 3.5.4.16). Genes: folE2 (HG263_13365, A0A849VCW1), folE (HG263_21120, A0A849VK38)
  GTP + H2O = 7,8-dihydroneopterin 3'-triphosphate + formate + H(+) [RHEA:17473]
